Pathway: Teichoic acid biosynthesis - Snodgrassella alvi
KEGG pathway salv00552
Organism: Snodgrassella alvi (Prokaryotes > Bacteria > Betaproteobacteria > Snodgrassella)
Projected from a reference pathway through KEGG orthologs, so not all of it need apply to this organism.
Only part of this genome's gene assignments is listed here.
Class: Metabolism > Glycan biosynthesis and metabolism

[Reactions]
- di-trans,poly-cis-Undecaprenyl diphosphate => di-trans,poly-cis-Undecaprenyl phosphate. di-trans,poly-cis-Undecaprenyl diphosphate + H2O <=> di-trans,poly-cis-Undecaprenyl phosphate + Orthophosphate (R05627, EC 3.6.1.27). Catalysed by undecaprenyl-diphosphatase: SALWKB2_0826.
